7,8-dihydroneopterin triphosphate biosynthesis in Sorangium cellulosum So ce56

Class: Cofactor biosynthesis. Proteins placed by automatic annotation (unreviewed entries).

Sub-pathway: 7,8-dihydroneopterin triphosphate from GTP
Step 1 of 1: GTP cyclohydrolase I (EC 3.5.4.16). Genes: folE (sce9301, A9GEC7)
  GTP + H2O = 7,8-dihydroneopterin 3'-triphosphate + formate + H(+) [RHEA:17473]
